# Biotin metabolism - Thiocapsa sp. M50B4
KEGG pathway thim00780
Organism: Thiocapsa sp. M50B4 (Prokaryotes > Bacteria > other Gammaproteobacteria > Thiocapsa)
Derived from the reference map by orthology, which does not show that the pathway is active here.
Class: Metabolism > Metabolism of cofactors and vitamins

## Pimeloyl-ACP biosynthesis, BioC-BioH pathway, malonyl-ACP => pimeloyl-ACP (module M00572, complete in this genome)
(1) Malonyl-[acyl-carrier protein] => Malonyl-[acp] methyl ester. S-Adenosyl-L-methionine + Malonyl-[acyl-carrier protein] <=> S-Adenosyl-L-homocysteine + Malonyl-[acp] methyl ester (R09543, EC 2.1.1.197). Catalysed by malonyl-CoA O-methyltransferase: bioC (KFB96_01780).
(2) Malonyl-[acp] methyl ester => 3-Ketoglutaryl-[acp] methyl ester. Malonyl-[acp] methyl ester + Malonyl-[acyl-carrier protein] <=> 3-Ketoglutaryl-[acp] methyl ester + CO2 + Acyl-carrier protein (R10115, EC 2.3.1.179, 2.3.1.41). Catalysed by 3-oxoacyl-[acyl-carrier-protein] synthase I: KFB96_13585; 3-oxoacyl-[acyl-carrier-protein] synthase II: fabF (KFB96_02325), KFB96_19475.
(3) 3-Ketoglutaryl-[acp] methyl ester => 3-Hydroxyglutaryl-[acp] methyl ester. 3-Ketoglutaryl-[acp] methyl ester + NADPH + H+ <=> 3-Hydroxyglutaryl-[acp] methyl ester + NADP+ (R10116, EC 1.1.1.100). Catalysed by 3-oxoacyl-[acyl-carrier protein] reductase: fabG (KFB96_02315), KFB96_13600, KFB96_14080.
(4) 3-Hydroxyglutaryl-[acp] methyl ester => Enoylglutaryl-[acp] methyl ester. 3-Hydroxyglutaryl-[acp] methyl ester <=> Enoylglutaryl-[acp] methyl ester + H2O (R10117, EC 4.2.1.59). Catalysed by 3-hydroxyacyl-[acyl-carrier-protein] dehydratase: fabZ (KFB96_05200), KFB96_13565, fabZ (KFB96_19485).
(5) Enoylglutaryl-[acp] methyl ester => Glutaryl-[acp] methyl ester. Enoylglutaryl-[acp] methyl ester + NADPH + H+ <=> Glutaryl-[acp] methyl ester + NADP+ (R10118, EC 1.3.1.10). Catalysed by enoyl-[acyl-carrier protein] reductase I: KFB96_23565.
(6) Glutaryl-[acp] methyl ester => 3-Ketopimeloyl-[acp] methyl ester. Glutaryl-[acp] methyl ester + Malonyl-[acyl-carrier protein] <=> 3-Ketopimeloyl-[acp] methyl ester + CO2 + Acyl-carrier protein (R10119, EC 2.3.1.179, 2.3.1.41). Catalysed by 3-oxoacyl-[acyl-carrier-protein] synthase I: KFB96_13585; 3-oxoacyl-[acyl-carrier-protein] synthase II: fabF, KFB96_19475.
(7) 3-Ketopimeloyl-[acp] methyl ester => 3-Hydroxypimeloyl-[acp] methyl ester. 3-Ketopimeloyl-[acp] methyl ester + NADPH + H+ <=> 3-Hydroxypimeloyl-[acp] methyl ester + NADP+ (R10120, EC 1.1.1.100). Catalysed by 3-oxoacyl-[acyl-carrier protein] reductase: fabG, KFB96_13600, KFB96_14080.
(8) 3-Hydroxypimeloyl-[acp] methyl ester => Enoylpimeloyl-[acp] methyl ester. 3-Hydroxypimeloyl-[acp] methyl ester <=> Enoylpimeloyl-[acp] methyl ester + H2O (R10121, EC 4.2.1.59). Catalysed by 3-hydroxyacyl-[acyl-carrier-protein] dehydratase: fabZ, KFB96_13565.
(9) Enoylpimeloyl-[acp] methyl ester => Pimeloyl-[acyl-carrier protein] methyl ester. Enoylpimeloyl-[acp] methyl ester + NADPH + H+ <=> Pimeloyl-[acyl-carrier protein] methyl ester + NADP+ (R10122, EC 1.3.1.10). Catalysed by enoyl-[acyl-carrier protein] reductase I: KFB96_23565.
(10) Pimeloyl-[acyl-carrier protein] methyl ester => Pimeloyl-[acyl-carrier protein]. Pimeloyl-[acyl-carrier protein] methyl ester + H2O <=> Pimeloyl-[acyl-carrier protein] + Methanol (R09725, EC 3.1.1.85). Catalysed by pimeloyl-[acyl-carrier protein] methyl ester esterase: bioH (KFB96_01785).

## Biotin biosynthesis, pimeloyl-ACP/CoA => biotin (module M00123, complete in this genome)
(1) Pimeloyl-[acyl-carrier protein] => 8-Amino-7-oxononanoate. Pimeloyl-[acyl-carrier protein] + L-Alanine <=> 8-Amino-7-oxononanoate + Acyl-carrier protein + CO2 (R10124, EC 2.3.1.47). Catalysed by 8-amino-7-oxononanoate synthase: bioF (KFB96_01790).
(2) New starting compound: Pimeloyl-CoA => 8-Amino-7-oxononanoate. Pimeloyl-CoA + L-Alanine <=> 8-Amino-7-oxononanoate + CoA + CO2 (R03210, EC 2.3.1.47). Catalysed by 8-amino-7-oxononanoate synthase: bioF.
(3) 8-Amino-7-oxononanoate => 7,8-Diaminononanoate. S-Adenosyl-L-methionine + 8-Amino-7-oxononanoate <=> S-Adenosyl-4-methylthio-2-oxobutanoate + 7,8-Diaminononanoate (R03231, EC 2.6.1.62). Catalysed by adenosylmethionine---8-amino-7-oxononanoate aminotransferase: bioA (KFB96_02170).
(4) 7,8-Diaminononanoate => Dethiobiotin. ATP + 7,8-Diaminononanoate + CO2 <=> ADP + Orthophosphate + Dethiobiotin (R03182, EC 6.3.3.3). Catalysed by dethiobiotin synthetase: bioD (KFB96_01775).
(5) Dethiobiotin => Biotin. Dethiobiotin + Sulfur donor + 2 S-Adenosyl-L-methionine + 2 e- + 2 H+ <=> Biotin + 2 L-Methionine + 2 5'-Deoxyadenosine (R01078, EC 2.8.1.6). Catalysed by biotin synthase: bioB (KFB96_08565).

## Further reactions
8-Amino-7-(carboxyamino)nonanoate => Dethiobiotin. 8-Amino-7-(carboxyamino)nonanoate + ATP <=> Dethiobiotin + ADP + Orthophosphate (R12934, EC 6.3.3.3). Catalysed by dethiobiotin synthetase: bioD.
Biotin => Biotinyl-5'-AMP. ATP + Biotin <=> Diphosphate + Biotinyl-5'-AMP (R01074, EC 6.3.4.15). Catalysed by BirA family transcriptional regulator, biotin operon repressor / biotin---[acetyl-CoA-carboxylase] ligase: KFB96_13405.
Biotinyl-5'-AMP => Holo-[carboxylase]. Biotinyl-5'-AMP + Apo-[carboxylase] <=> AMP + Holo-[carboxylase] (R05145, EC 6.3.4.15). Catalysed by BirA family transcriptional regulator, biotin operon repressor / biotin---[acetyl-CoA-carboxylase] ligase: KFB96_13405.

## Modules complete in this genome
Biotin biosynthesis, pimeloyl-ACP/CoA => biotin (M00123)
Pimeloyl-ACP biosynthesis, BioC-BioH pathway, malonyl-ACP => pimeloyl-ACP (M00572)
